Organism: Zoysia japonica ssp. nagirizaki
Source: MapMan bin assignment (PLAZA 5.0)

Photoreceptor (4):
Zjn_sc00008.1.g03320.1.sm.mkhc, Zjn_sc00017.1.g02590.1.sm.mkhc, Zjn_sc00020.1.g00400.1.sm.mkhc, Zjn_sc00058.1.g01170.1.sm.mkhc

Transcriptional regulator (14):
Zjn_sc00003.1.g07490.1.sm.mk, Zjn_sc00006.1.g05990.1.am.mk, Zjn_sc00007.1.g07490.1.sm.mk, Zjn_sc00008.1.g08260.1.sm.mk, Zjn_sc00008.1.g08830.1.sm.mkhc, Zjn_sc00009.1.g02960.1.sm.mkhc, Zjn_sc00013.1.g03140.1.am.mkhc, Zjn_sc00014.1.g02900.1.am.mkhc, Zjn_sc00015.1.g06230.1.sm.mk, Zjn_sc00015.1.g06810.1.am.mkhc, Zjn_sc00018.1.g01220.1.sm.mkhc, Zjn_sc00022.1.g03930.1.sm.mk, Zjn_sc00061.1.g01420.1.am.mk, Zjn_sc00106.1.g00430.1.am.mk

Inhibitor (4):
Zjn_sc00006.1.g03940.1.am.mk, Zjn_sc00058.1.g03370.1.am.mk, Zjn_sc00017.1.g04040.1.sm.mk, Zjn_sc00020.1.g01850.1.am.mk

MapMan bin: External stimuli response > light > UV-A/blue light > cryptochrome-mediated photoperception
Identifier: 26.1.2.1
Parent bin: External stimuli response > light > UV-A/blue light
Child terms with annotated genes: External stimuli response > light > UV-A/blue light > cryptochrome-mediated photoperception > cryptochrome photoreceptor (CRY) (4); External stimuli response > light > UV-A/blue light > cryptochrome-mediated photoperception > transcriptional regulator (CIB) (14); External stimuli response > light > UV-A/blue light > cryptochrome-mediated photoperception > cryptochrome-signalling inhibitor (BIC) (4)
